Oxidative phosphorylation in Procambarus clarkii

Class: Energy metabolism. Proteins placed by automatic annotation (unreviewed entries).

Member: cytochrome-c oxidase (EC 7.1.1.9). Genes: cox1 (H6VY58), COI (I6YXF5), COX1 (A0A8E4LDH1)
  4 Fe(II)-[cytochrome c] + O2 + 8 H(+)(in) = 4 Fe(III)-[cytochrome c] + 2 H2O + 4 H(+)(out) [RHEA:11436]
